L-histidine biosynthesis in Sagittula marina

Class: Amino-acid biosynthesis. Proteins placed by automatic annotation (unreviewed entries).

Sub-pathway: L-histidine from 5-phospho-alpha-D-ribose 1-diphosphate
Step 1 of 9: ATP phosphoribosyltransferase (EC 2.4.2.17). Genes: GGQ68_001549 (A0A7W6GRS3)
  1-(5-phospho-beta-D-ribosyl)-ATP + diphosphate = 5-phospho-alpha-D-ribose 1-diphosphate + ATP [RHEA:18473]
Step 2 of 9: phosphoribosyl-ATP diphosphatase (EC 3.6.1.31). Genes: hisE (GGQ68_002036, A0A7W6DMF6)
  1-(5-phospho-beta-D-ribosyl)-ATP + H2O = 1-(5-phospho-beta-D-ribosyl)-5'-AMP + diphosphate + H(+) [RHEA:22828]
Step 3 of 9: phosphoribosyl-AMP cyclohydrolase (EC 3.5.4.19); phosphoribosyl-ATP diphosphatase (EC 3.6.1.31). Genes: hisI (GGQ68_001473, A0A7W6GTF2)
  1-(5-phospho-beta-D-ribosyl)-5'-AMP + H2O = 1-(5-phospho-beta-D-ribosyl)-5-[(5-phospho-beta-D-ribosylamino)methylideneamino]imidazole-4-carboxamide [RHEA:20049]
  1-(5-phospho-beta-D-ribosyl)-ATP + H2O = 1-(5-phospho-beta-D-ribosyl)-5'-AMP + diphosphate + H(+) [RHEA:22828]
Step 4 of 9: 1-(5-phosphoribosyl)-5-[(5-phosphoribosylamino)methylideneamino]imidazole-4-carboxamide isomerase (EC 5.3.1.16). Genes: hisA (GGQ68_002031, A0A7W6GSL3)
  1-(5-phospho-beta-D-ribosyl)-5-[(5-phospho-beta-D-ribosylamino)methylideneamino]imidazole-4-carboxamide = 5-[(5-phospho-1-deoxy-D-ribulos-1-ylimino)methylamino]-1-(5-phospho-beta-D-ribosyl)imidazole-4-carboxamide [RHEA:15469]
Step 5 of 9: imidazole glycerol-phosphate synthase (EC 4.3.2.10). Genes: hisF (GGQ68_002034, A0A7W6DM65)
  5-[(5-phospho-1-deoxy-D-ribulos-1-ylimino)methylamino]-1-(5-phospho-beta-D-ribosyl)imidazole-4-carboxamide + L-glutamine = D-erythro-1-(imidazol-4-yl)glycerol 3-phosphate + 5-amino-1-(5-phospho-beta-D-ribosyl)imidazole-4-carboxamide + L-glutamate + H(+) [RHEA:24793]
Step 5 of 9: imidazole glycerol-phosphate synthase (EC 4.3.2.10); glutaminase (EC 3.5.1.2). Genes: hisH (GGQ68_002029, A0A7W6GRT7)
  5-[(5-phospho-1-deoxy-D-ribulos-1-ylimino)methylamino]-1-(5-phospho-beta-D-ribosyl)imidazole-4-carboxamide + L-glutamine = D-erythro-1-(imidazol-4-yl)glycerol 3-phosphate + 5-amino-1-(5-phospho-beta-D-ribosyl)imidazole-4-carboxamide + L-glutamate + H(+) [RHEA:24793]
  L-glutamine + H2O = L-glutamate + NH4(+) [RHEA:15889]
Step 6 of 9: imidazoleglycerol-phosphate dehydratase (EC 4.2.1.19). Genes: hisB (GGQ68_002028, A0A7W6DS75)
  D-erythro-1-(imidazol-4-yl)glycerol 3-phosphate = 3-(imidazol-4-yl)-2-oxopropyl phosphate + H2O [RHEA:11040]
Step 7 of 9: histidinol-phosphate transaminase (EC 2.6.1.9). Genes: hisC (GGQ68_004078, A0A7W6GU22)
  L-histidinol phosphate + 2-oxoglutarate = 3-(imidazol-4-yl)-2-oxopropyl phosphate + L-glutamate [RHEA:23744]
Step 9 of 9: histidinol dehydrogenase (EC 1.1.1.23). Genes: hisD (GGQ68_000913, A0A7W6DPK8)
  L-histidinol + 2 NAD(+) + H2O = L-histidine + 2 NADH + 3 H(+) [RHEA:20641]
